# Pentose phosphate pathway - Herbiconiux salviae
KEGG pathway hea00030
Organism: Herbiconiux salviae (Prokaryotes > Bacteria > Actinomycetota > Herbiconiux)
Derived from the reference map by orthology, which does not show that the pathway is active here.
Class: Metabolism > Carbohydrate metabolism

## Pentose phosphate pathway (Pentose phosphate cycle) (module M00004, complete in this genome)
Step 1: beta-D-Glucose 6-phosphate => D-Glucono-1,5-lactone 6-phosphate. beta-D-Glucose 6-phosphate + NADP+ <=> D-Glucono-1,5-lactone 6-phosphate + NADPH + H+ (R02736, EC 1.1.1.363, 1.1.1.49). Catalysed by glucose-6-phosphate 1-dehydrogenase: HL652_07860, HL652_12175. Alternatively: beta-D-Glucose 6-phosphate + NAD+ <=> D-Glucono-1,5-lactone 6-phosphate + NADH + H+ (R10907, EC 1.1.1.363). Catalysed by glucose-6-phosphate 1-dehydrogenase: HL652_07860, HL652_12175.
Step 2: D-Glucono-1,5-lactone 6-phosphate => 6-Phospho-D-gluconate. D-Glucono-1,5-lactone 6-phosphate + H2O <=> 6-Phospho-D-gluconate (R02035, EC 3.1.1.31). Catalysed by 6-phosphogluconolactonase: pgl (HL652_07870); 6-phosphogluconolactonase: HL652_17170.
Step 3: 6-Phospho-D-gluconate => D-Ribulose 5-phosphate. 6-Phospho-D-gluconate + NADP+ <=> D-Ribulose 5-phosphate + CO2 + NADPH + H+ (R01528, EC 1.1.1.44). Catalysed by 6-phosphogluconate dehydrogenase: gndA (HL652_10520), gnd (HL652_18870). Alternatively: 6-Phospho-D-gluconate + NAD+ <=> D-Ribulose 5-phosphate + CO2 + NADH + H+ (R10221, EC 1.1.1.343). Catalysed by 6-phosphogluconate dehydrogenase: gndA, gnd.
Step 4: D-Ribulose 5-phosphate <=> D-Xylulose 5-phosphate (R01529, EC 5.1.3.1). Catalysed by ribulose-phosphate 3-epimerase: rpe (HL652_15900).
Step 5: From the product of step 3: D-Ribulose 5-phosphate <=> D-Ribose 5-phosphate. D-Ribose 5-phosphate <=> D-Ribulose 5-phosphate (R01056, EC 5.3.1.6). Catalysed by ribose 5-phosphate isomerase B: HL652_04580.
Step 6: D-Ribose 5-phosphate + D-Xylulose 5-phosphate <=> Sedoheptulose 7-phosphate + D-Glyceraldehyde 3-phosphate. Sedoheptulose 7-phosphate + D-Glyceraldehyde 3-phosphate <=> D-Ribose 5-phosphate + D-Xylulose 5-phosphate (R01641, EC 2.2.1.1). Catalysed by transketolase: HL652_07845.
Step 7: Sedoheptulose 7-phosphate + D-Glyceraldehyde 3-phosphate <=> D-Erythrose 4-phosphate + D-Fructose 6-phosphate (R08575, EC 2.2.1.2). Catalysed by transaldolase: tal (HL652_07850), HL652_17595.
Step 8: D-Erythrose 4-phosphate + D-Xylulose 5-phosphate <=> D-Fructose 6-phosphate + D-Glyceraldehyde 3-phosphate. D-Fructose 6-phosphate + D-Glyceraldehyde 3-phosphate <=> D-Erythrose 4-phosphate + D-Xylulose 5-phosphate (R01067, EC 2.2.1.1). Catalysed by transketolase: HL652_07845.
Step 9: D-Fructose 6-phosphate <=> alpha-D-Glucose 6-phosphate. alpha-D-Glucose 6-phosphate <=> D-Fructose 6-phosphate (R13199, EC 5.3.1.9). Catalysed by glucose-6-phosphate isomerase: pgi (HL652_06795), HL652_07855; glucose-6-phosphate isomerase, archaeal: HL652_20360.
Step 10: alpha-D-Glucose 6-phosphate <=> beta-D-Glucose 6-phosphate (R02739, EC 5.3.1.9). Catalysed by glucose-6-phosphate isomerase: pgi, HL652_07855; glucose-6-phosphate isomerase, archaeal: HL652_20360.

## Formaldehyde assimilation, ribulose monophosphate pathway (module M00345, partly present)
Step 1: D-Ribulose 5-phosphate + Formaldehyde <=> D-arabino-Hex-3-ulose 6-phosphate. Reaction R05338. No gene is listed for this step.
Step 2: D-arabino-Hex-3-ulose 6-phosphate <=> D-Fructose 6-phosphate. Reaction R05339. No gene is listed for this step.
Step 3: D-Fructose 6-phosphate => D-Fructose 1,6-bisphosphate. ATP + D-Fructose 6-phosphate <=> ADP + D-Fructose 1,6-bisphosphate (R00756, EC 2.7.1.11). Catalysed by ATP-dependent phosphofructokinase / diphosphate-dependent phosphofructokinase: HL652_07935.
Step 4: D-Fructose 1,6-bisphosphate <=> D-Glyceraldehyde 3-phosphate. D-Fructose 1,6-bisphosphate <=> Glycerone phosphate + D-Glyceraldehyde 3-phosphate (R01068, EC 4.1.2.13). Catalysed by fructose-bisphosphate aldolase, class I: HL652_07445; fructose-bisphosphate aldolase, class II: HL652_05400, fbaA (HL652_10235), HL652_14810; fructose-bisphosphate aldolase, class I: HL652_02165.

## Further reactions
- 2-Dehydro-3-deoxy-6-phospho-D-gluconate <=> D-Glyceraldehyde 3-phosphate + Pyruvate (R05605, EC 4.1.2.14). Catalysed by 2-dehydro-3-deoxyphosphogluconate aldolase / (4S)-4-hydroxy-2-oxoglutarate aldolase: HL652_16275, HL652_17830, HL652_20375, eda (HL652_21395).
- D-Ribose 5-phosphate <=> 5-Phospho-alpha-D-ribose 1-diphosphate. ATP + D-Ribose 5-phosphate <=> AMP + 5-Phospho-alpha-D-ribose 1-diphosphate (R01049, EC 2.7.6.1). Catalysed by ribose-phosphate pyrophosphokinase: HL652_03775.
- 2-Dehydro-3-deoxy-D-gluconate => 2-Dehydro-3-deoxy-6-phospho-D-gluconate. ATP + 2-Dehydro-3-deoxy-D-gluconate <=> ADP + 2-Dehydro-3-deoxy-6-phospho-D-gluconate (R01541, EC 2.7.1.45). Catalysed by 2-dehydro-3-deoxygluconokinase: HL652_16270.
- D-Xylulose 5-phosphate => D-Glyceraldehyde 3-phosphate. D-Xylulose 5-phosphate + Orthophosphate <=> Acetyl phosphate + D-Glyceraldehyde 3-phosphate + H2O (R01621, EC 4.1.2.9). Catalysed by xylulose-5-phosphate/fructose-6-phosphate phosphoketolase: HL652_14050.
- D-Fructose 6-phosphate <=> D-Fructose 1,6-bisphosphate. Diphosphate + D-Fructose 6-phosphate <=> Orthophosphate + D-Fructose 1,6-bisphosphate (R00764, EC 2.7.1.90). Catalysed by ATP-dependent phosphofructokinase / diphosphate-dependent phosphofructokinase: HL652_07935.
- D-Fructose 1,6-bisphosphate => D-Fructose 6-phosphate. D-Fructose 1,6-bisphosphate + H2O <=> D-Fructose 6-phosphate + Orthophosphate (R00762, EC 3.1.3.11). Catalysed by fructose-1,6-bisphosphatase II: glpX (HL652_10225).
- alpha-D-Glucose 6-phosphate <=> beta-D-Fructose 6-phosphate (R02740, EC 5.3.1.9). Catalysed by glucose-6-phosphate isomerase: pgi, HL652_07855; glucose-6-phosphate isomerase, archaeal: HL652_20360.
- D-Gluconic acid => 6-Phospho-D-gluconate. ATP + D-Gluconic acid <=> ADP + 6-Phospho-D-gluconate (R01737, EC 2.7.1.12). Catalysed by gluconokinase: HL652_05685, HL652_21320.
- D-Gluconic acid => 2-Keto-D-gluconic acid. D-Gluconic acid + FAD <=> 2-Keto-D-gluconic acid + FADH2 (R01741, EC 1.1.99.3). Catalysed by gluconate 2-dehydrogenase gamma chain: HL652_03280.
- D-Glucono-1,5-lactone => D-Gluconic acid. D-Glucono-1,5-lactone + H2O <=> D-Gluconic acid (R01519, EC 3.1.1.17). Catalysed by gluconolactonase: HL652_17015.
- D-Ribose <=> D-Ribose 5-phosphate. ATP + D-Ribose <=> ADP + D-Ribose 5-phosphate (R01051, EC 2.7.1.15). Catalysed by ribokinase: HL652_13290, HL652_14840.
- alpha-D-Ribose 1-phosphate <=> D-Ribose 5-phosphate (R01057, EC 5.4.2.2). Catalysed by phosphoglucomutase: HL652_20495.
- 2-Deoxy-D-ribose 5-phosphate <=> D-Glyceraldehyde 3-phosphate. 2-Deoxy-D-ribose 5-phosphate <=> D-Glyceraldehyde 3-phosphate + Acetaldehyde (R01066, EC 4.1.2.4). Catalysed by deoxyribose-phosphate aldolase: deoC (HL652_08975), deoC (HL652_20355).
- Deoxyribose <=> 2-Deoxy-D-ribose 5-phosphate. 2-Deoxy-D-ribose 5-phosphate + ADP <=> Deoxyribose + ATP (R02750, EC 2.7.1.15). Catalysed by ribokinase: HL652_13290, HL652_14840.

## Modules complete in this genome
- Pentose phosphate pathway (Pentose phosphate cycle) (M00004)
- PRPP biosynthesis, ribose-5P => PRPP (M00005)
- Pentose phosphate pathway, oxidative phase, glucose-6P => ribulose-5P (M00006)
- Pentose phosphate pathway, non-oxidative phase, fructose-6P => ribose-5P (M00007)
